Organism: Charadrius vociferus. Proteins placed by automatic annotation (unreviewed entries).

Member: N-acylneuraminate cytidylyltransferase (EC 2.7.7.43). Genes: N301_16225 (A0A0A0A2T1)
  an N-acylneuraminate + CTP = a CMP-N-acyl-beta-neuraminate + diphosphate [RHEA:11344]

Pathway: N-acetylneuraminate metabolism (amino-sugar metabolism) in Charadrius vociferus.
